D-ribose degradation in Fonsecaea pedrosoi CBS 271.37

Class: Carbohydrate metabolism. Proteins placed by automatic annotation (unreviewed entries).

Sub-pathway: D-ribose 5-phosphate from beta-D-ribopyranose
Step 2 of 2: ribokinase (EC 2.7.1.15). Genes: Z517_11438 (A0A0D2G1J2), Z517_06162 (A0A0D2GM35)
  D-ribose + ATP = D-ribose 5-phosphate + ADP + H(+) [RHEA:13697]
